Organism: Homo sapiens
Evidence: text mining, prediction, high-throughput screens or automatic expansion of pathway diagrams; not curated as such by hand

Text-mined or predicted regulation:
Transcription factors without a cited paper, each regulates transcription of [this gene product]: CTCF, EGR1, FOS, FOXA1, HNF4A, MITF [PAZAR, DoRothEA confidence D]; MAX [ENCODE-proximal]

Target: COL9A1
Identifier: P20849
Protein name: Collagen alpha-1(IX) chain